Glutathione metabolism in Caulobacter vibrioides NA1000

Class: Sulfur metabolism. Proteins placed by automatic annotation (unreviewed entries).

Member: gamma-glutamyltransferase (EC 2.3.2.2); glutathione gamma-glutamate hydrolase (EC 3.4.19.13). Genes: CCNA_00103 (A0A0H3C2R7), CCNA_00565 (A0A0H3C5S0)
  an N-terminal (5-L-glutamyl)-[peptide] + an alpha-amino acid = 5-L-glutamyl amino acid + an N-terminal L-alpha-aminoacyl-[peptide] [RHEA:23904]
  glutathione + H2O = L-cysteinylglycine + L-glutamate [RHEA:28807]
  an S-substituted glutathione + H2O = an S-substituted L-cysteinylglycine + L-glutamate [RHEA:59468]
Member: gamma-glutamyltransferase (EC 2.3.2.2); glutathione gamma-glutamate hydrolase (EC 3.4.19.13). Genes: CCNA_01035 (A0A0H3C5B7)
  an N-terminal (5-L-glutamyl)-[peptide] + an alpha-amino acid = 5-L-glutamyl amino acid + an N-terminal L-alpha-aminoacyl-[peptide] [RHEA:23904]
  an S-substituted glutathione + H2O = an S-substituted L-cysteinylglycine + L-glutamate [RHEA:59468]
  glutathione + H2O = L-cysteinylglycine + L-glutamate [RHEA:28807]
